One subsystem of EMBL GEMs Crossiella equi NRRL B 24104, a genome-scale metabolic model of Crossiella equi NRRL B 24104: 4 reactions and 11 genes.
The model file names no subsystems; reactions are grouped by the subsystem or pathway that their identifiers have in BiGG, VMH, KEGG or MetaCyc, so a group may be only a fragment of its pathway.

- Dihydroxyacetone phosphate -> Methylglyoxal + Phosphate in the cytosol. Methylglyoxal synthase (EC 4.2.3.3), encoded by WP_086783364.1 (can also be spontaneous).
- H+ + Methylglyoxal + NADPH -> Acetol + NADP+ in the cytosol. Aldose reductase (methylglyoxal) (EC 1.1.1.-), encoded by WP_086781210.1 or WP_086781426.1 or WP_086783003.1 or WP_086783497.1 or WP_086784689.1.
- Reduced glutathione + Methylglyoxal -> (R)-S-Lactoylglutathione in the cytosol. Lactoylglutathione lyase (EC 4.4.1.5), encoded by WP_086781020.1 or WP_086785893.1.
- H2O + (R)-S-Lactoylglutathione -> Reduced glutathione + H+ + D-Lactate in the cytosol. Hydroxyacylglutathione hydrolase (EC 3.1.2.6), encoded by WP_086787206.1 or WP_086788496.1 or WP_086788807.1.

Subsystem: Methylglyoxal Metabolism